GDP-L-fucose biosynthesis via de novo pathway in Leptospira brenneri

Class: Nucleotide-sugar biosynthesis. Proteins placed by automatic annotation (unreviewed entries).

Sub-pathway: GDP-L-fucose from GDP-alpha-D-mannose
Step 2 of 2: GDP-L-fucose synthase (EC 1.1.1.271). Genes: fcl (EHQ30_17750, A0A2M9Y1T0)
  GDP-beta-L-fucose + NADP(+) = GDP-4-dehydro-alpha-D-rhamnose + NADPH + H(+) [RHEA:18885]
